Organism: Selaginella moellendorffii. Proteins placed by automatic annotation (unreviewed entries).

Member: phosphoenolpyruvate carboxykinase (ATP) (EC 4.1.1.49). Genes: SELMODRAFT_142633 (D8R0I2), SELMODRAFT_272074 (D8T1R1)
  oxaloacetate + ATP = phosphoenolpyruvate + ADP + CO2 [RHEA:18617]

Pathway: gluconeogenesis (carbohydrate biosynthesis) in Selaginella moellendorffii.
